One subsystem of EMBL GEMs Desulfofustis glycolicus DSM 9705, a genome-scale metabolic model of Desulfofustis glycolicus DSM 9705: 55 reactions and 67 genes.
The model file names no subsystems; reactions are grouped by the subsystem or pathway that their identifiers have in BiGG, VMH, KEGG or MetaCyc, so a group may be only a fragment of its pathway.

- H+ [extracellular space] + 2-Phosphoglycolate [extracellular space] <-> 2-Phosphoglycolate [cytosol] + H+ [cytosol]. 2 Phosphoglycolate transport inout via proton symport, no gene assigned.
- 5-Methylthio-D-ribose [extracellular space] + H+ [extracellular space] <-> 5-Methylthio-D-ribose [cytosol] + H+ [cytosol]. 5 Methylthio D ribose transport inout via proton symport, no gene assigned.
- L Arabinitol [extracellular space] <-> L Arabinitol [cytosol]. L arabinitol transport via passive diffusion, no gene assigned.
- ATP [cytosol] + H2O [cytosol] + Butanesulfonate [extracellular space] -> ADP [cytosol] + H+ [cytosol] + Phosphate [cytosol] + Butanesulfonate [cytosol]. Butanesulfonate transport via ABC system, encoded by WP_073377407.1 and WP_073378069.1 and WP_073379536.1.
- ATP [cytosol] + Calcium [cytosol] + H2O [cytosol] -> ADP [cytosol] + H+ [cytosol] + Phosphate [cytosol] + Calcium [extracellular space]. Calcium efflux  via ABC system (EC 3.6.3, 3.6.3.8), encoded by WP_073377996.1.
- Cadmium [cytosol] + H+ [extracellular space] + Potassium [extracellular space] -> H+ [cytosol] + Potassium [cytosol] + Cadmium [extracellular space]. Cadminum transport out via antiport, no gene assigned.
- ATP [cytosol] + H2O [cytosol] + Choline sulfate [extracellular space] -> ADP [cytosol] + H+ [cytosol] + Phosphate [cytosol] + Choline sulfate [cytosol]. Choline sulfate transport in via ABC system, no gene assigned.
- Citrate [extracellular space] + H+ [extracellular space] + Nickel [extracellular space] -> Citrate [cytosol] + H+ [cytosol] + Nickel [cytosol]. Citrate transport in via Ni complex, no gene assigned.
- Co2+ [cytosol] <-> Co2+ [extracellular space]. Cobalt (Co+2) transport via diffusion (extracellular to cytoplasm), encoded by WP_073377683.1.
- ATP [cytosol] + Cu2+ [cytosol] + H2O [cytosol] -> ADP [cytosol] + H+ [cytosol] + Phosphate [cytosol] + Cu2+ [extracellular space]. Copper export via ATPase (EC 3.6.3.4), encoded by WP_073374800.1 or WP_073377138.1.
- D-Alanine [extracellular space] + H+ [extracellular space] <-> D-Alanine [cytosol] + H+ [cytosol]. D-alanine transport via proton symport, encoded by WP_073374889.1.
- H+ [extracellular space] + D-Serine [extracellular space] <-> H+ [cytosol] + D-Serine [cytosol]. D-serine transport via proton symport, encoded by WP_073374889.1.
- ATP [cytosol] + H2O [cytosol] + Fe2+ [extracellular space] -> ADP [cytosol] + Fe2+ [cytosol] + H+ [cytosol] + Phosphate [cytosol]. Iron (II) transport via ABC system, encoded by WP_073375858.1 or (WP_073375853.1 and WP_073375858.1) or (WP_073372877.1 and WP_073376834.1 and WP_084540354.1).
- ATP [cytosol] + H2O [cytosol] + Fe3+ [extracellular space] -> ADP [cytosol] + Fe3+ [cytosol] + H+ [cytosol] + Phosphate [cytosol]. Iron (III) transport via ABC system (EC 3.6.3.30), encoded by (WP_073374881.1 and WP_073379522.1 and WP_084540856.1) or (WP_073374881.1 and WP_084540766.1 and WP_084540856.1) or (WP_073378502.1 and WP_073379522.1 and WP_084540856.1) or (WP_073378502.1 and WP_084540766.1 and WP_084540856.1) or (WP_073379522.1 and WP_084540856.1 and WP_084540857.1) or (WP_084540766.1 and WP_084540856.1 and WP_084540857.1).
- ATP [cytosol] + H2O [cytosol] + 2 Citrate [extracellular space] + Fe3+ [extracellular space] -> ADP [cytosol] + 2 Citrate [cytosol] + Fe3+ [cytosol] + H+ [cytosol] + Phosphate [cytosol]. Iron  III  dicitrate transport via ABC system, encoded by WP_073378002.1 and WP_073378004.1 and WP_073378006.1.
- H+ [extracellular space] + Folate [extracellular space] <-> H+ [cytosol] + Folate [cytosol]. Folate transport via proton simport, no gene assigned.
- H+ [extracellular space] + D Galactarate [extracellular space] -> H+ [cytosol] + D Galactarate [cytosol]. Galactarate transport in via proton symport, no gene assigned.
- Phosphoenolpyruvate [cytosol] + Galactitol [extracellular space] -> Galactitol 1-phosphate [cytosol] + Pyruvate [cytosol]. Galactitol transport via PEP:Pyr PTS, no gene assigned.
- D-Galacturonate [extracellular space] + H+ [extracellular space] <-> D-Galacturonate [cytosol] + H+ [cytosol]. D-galacturonate transport via proton symport, reversible, encoded by WP_073373371.1.
- ATP [cytosol] + H2O [cytosol] + D-Glucose [extracellular space] -> ADP [cytosol] + D-Glucose [cytosol] + H+ [cytosol] + Phosphate [cytosol]. D-glucose transport via ABC system (EC 3.6.3.17), encoded by WP_073376843.1 and WP_073376845.1 and WP_073376847.1.
- D-Glucuronate [extracellular space] + H+ [extracellular space] <-> D-Glucuronate [cytosol] + H+ [cytosol]. D-glucuronate transport via proton symport, reversible, encoded by WP_073373371.1.
- ATP [cytosol] + H2O [cytosol] + L-Glutamine [extracellular space] -> ADP [cytosol] + L-Glutamine [cytosol] + H+ [cytosol] + Phosphate [cytosol]. L-glutamine transport via ABC system (EC 3.6.3.21), encoded by WP_073374273.1 and WP_073374275.1 and WP_073374435.1.
- ATP [cytosol] + H2O [cytosol] + L-Glutamate [extracellular space] -> ADP [cytosol] + L-Glutamate [cytosol] + H+ [cytosol] + Phosphate [cytosol]. L-glutamate transport via ABC system (EC 3.6.3.21), encoded by WP_073372998.1 and WP_073374435.1.
- ATP [cytosol] + H2O [cytosol] + Glycine [periplasm] -> ADP [cytosol] + Glycine [cytosol] + H+ [cytosol] + Phosphate [cytosol]. Glycine transport via ABC system, encoded by WP_073375040.1 and WP_073375042.1 and WP_073375044.1 and WP_073375280.1.
- Glycine betaine [extracellular space] + H+ [extracellular space] <-> Glycine betaine [cytosol] + H+ [cytosol]. Glycine betaine transport via proton symport, reversible, encoded by WP_073378611.1.
- H+ [extracellular space] + L-Histidine [extracellular space] <-> H+ [cytosol] + L-Histidine [cytosol]. L histidine reversible transport via proton symport, encoded by WP_073377488.1.
- Indole 3 acetaldehyde [cytosol] <-> Indole 3 acetaldehyde [extracellular space]. Indoleacetaldehyde transport  extracellular, no gene assigned.
- L-Lysine [cytosol] + H+ [extracellular space] -> H+ [cytosol] + L-Lysine [extracellular space]. L lysine transport out via proton antiport reversible, encoded by WP_073374794.1.
- H+ [extracellular space] + D-Malate [extracellular space] -> H+ [cytosol] + D-Malate [cytosol]. D malate transport in via proton symport, no gene assigned.
- ATP [cytosol] + H2O [cytosol] + Maltose [extracellular space] -> ADP [cytosol] + H+ [cytosol] + Maltose [cytosol] + Phosphate [cytosol]. Maltose transport via ABC system (EC 3.6.3.19), encoded by WP_073376843.1 and WP_073376845.1 and WP_073376847.1.
- ATP [cytosol] + H2O [cytosol] + Maltotriose [extracellular space] -> ADP [cytosol] + H+ [cytosol] + Maltotriose [cytosol] + Phosphate [cytosol]. Maltotriose transport via ABC system (EC 3.6.3), no gene assigned.
- ATP [cytosol] + H2O [cytosol] + L-Methionine [extracellular space] -> ADP [cytosol] + H+ [cytosol] + L-Methionine [cytosol] + Phosphate [cytosol]. L-methionine transport via ABC system, encoded by WP_073376374.1 and WP_073376375.1 and WP_073376377.1.
- Magnesium [extracellular space] -> Magnesium [cytosol]. Magnesium transport in/out via permease (no H+), encoded by WP_073377683.1 or WP_084540458.1.
- ATP [cytosol] + H2O [cytosol] + Methanesulfonate [extracellular space] -> ADP [cytosol] + H+ [cytosol] + Methanesulfonate [cytosol] + Phosphate [cytosol]. Methanesulfonate transport via ABC system, encoded by WP_073377407.1 and WP_073378069.1 and WP_073379536.1.
- 4 H+ [cytosol] + Sodium [cytosol] + Nicotinamide adenine dinucleotide - reduced [cytosol] + Ubiquinone-8 [cytosol] -> Nicotinamide adenine dinucleotide [cytosol] + Ubiquinol-8 [cytosol] + 3 H+ [periplasm] + Sodium [periplasm]. NADH: quinone oxidoreductas, NQR-type, encoded by WP_073373011.1 and WP_073373012.1 and WP_073373013.1 and WP_073373014.1 and WP_073373015.1 and WP_073373016.1.
- H+ [periplasm] + Ammonium [periplasm] -> H+ [cytosol] + Ammonium [cytosol]. Ammonia ireversible transport (periplasm), encoded by WP_084540723.1.
- ATP [cytosol] + H2O [cytosol] + Nickel [extracellular space] -> ADP [cytosol] + H+ [cytosol] + Nickel [cytosol] + Phosphate [cytosol]. Nickel transport via ABC system (EC 3.6.3.24), no gene assigned.
- H+ [extracellular space] + Nitrate [extracellular space] -> H+ [cytosol] + Nitrate [cytosol]. Nitrate transport in via proton symport, encoded by WP_073378919.1.
- H+ [periplasm] + Undecaprenyl diphosphate galactose-rhamnose-mannose-abequose-acetyl [cytosol] -> H+ [cytosol] + Undecaprenyl diphosphate galactose-rhamnose-mannose-abequose-acetyl [periplasm]. O-antigen unit (O5) translocase, no gene assigned.
- Undecaprenyl diphosphate galactose-rhamnose-mannose-abequose-acetyl [periplasm] -> Undecaprenyl diphosphate galactose-rhamnose-mannose-abequose-acetyl [extracellular space]. O-antigen unit (O5) translocase, no gene assigned.
- H+ [extracellular space] + Phenylacetic acid [extracellular space] <-> H+ [cytosol] + Phenylacetic acid [cytosol]. PACt2r, no gene assigned.
- ATP [cytosol] + H2O [cytosol] + Phosphate [extracellular space] -> ADP [cytosol] + H+ [cytosol] + 2 Phosphate [cytosol]. Phosphate transport via ABC system (EC 3.6.3.27), encoded by WP_073374951.1.
- ATP [cytosol] + H2O [cytosol] + L-Proline [extracellular space] -> ADP [cytosol] + H+ [cytosol] + Phosphate [cytosol] + L-Proline [cytosol]. L-proline transport via ABC system, encoded by WP_073376436.1 and WP_073376438.1 and WP_073376439.1.
- ATP [cytosol] + H2O [cytosol] + Putrescine [extracellular space] -> ADP [cytosol] + H+ [cytosol] + Phosphate [cytosol] + Putrescine [cytosol]. Putrescine transport via ABC system (EC 3.6.3.31), encoded by WP_073376077.1 and WP_073376079.1 and WP_073376081.1 and WP_073376083.1.
- ATP [cytosol] + H2O [cytosol] + D-Ribose [extracellular space] -> ADP [cytosol] + H+ [cytosol] + Phosphate [cytosol] + D-Ribose [cytosol]. D-ribose transport via ABC system (EC 3.6.3.17), encoded by WP_073376843.1 and WP_073376845.1 and WP_073376847.1.
- 3 H+ [cytosol] + Nicotinamide adenine dinucleotide [cytosol] + Ferredoxin (reduced form 4:2) [cytosol] -> Nicotinamide adenine dinucleotide - reduced [cytosol] + 2 H+ [extracellular space] + Ferredoxin (oxidized form 4:2) [cytosol]. Ferredoxin:NAD oxidoreductase ( 2 protons traslocation), encoded by WP_073375187.1 and WP_073375193.1 and WP_073375304.1 and WP_073378665.1 and WP_073378674.1 and WP_084540555.1.
- H+ [extracellular space] + L-Serine [extracellular space] <-> H+ [cytosol] + L-Serine [cytosol]. L serine reversible transport via proton symport, encoded by WP_073373406.1.
- H+ [extracellular space] + Sulfate [extracellular space] -> H+ [cytosol] + Sulfate [cytosol]. Sulfate transport in via proton symport, encoded by WP_073373498.1.
- ATP [cytosol] + H2O [cytosol] + Spermidine [extracellular space] -> ADP [cytosol] + H+ [cytosol] + Phosphate [cytosol] + Spermidine [cytosol]. Spermidine transport via ABC system (EC 3.6.3.31), encoded by WP_073376077.1 and WP_073376079.1 and WP_073376081.1 and WP_073376083.1.
- Sulfur [extracellular space] <-> Sulfur [cytosol]. Sulfur diffusion, spontaneous (no gene).
- Succinate [cytosol] + L-tartrate [extracellular space] <-> L-tartrate [cytosol] + Succinate [extracellular space]. Tartrate/succinate antiporter, no gene assigned.
- ATP [cytosol] + H2O [cytosol] + Trehalose [extracellular space] -> ADP [cytosol] + H+ [cytosol] + Phosphate [cytosol] + Trehalose [cytosol]. Trehalose  transport via ABC system, encoded by WP_073376843.1 and WP_073376845.1 and WP_073376847.1.
- H+ [extracellular space] + Uracil [extracellular space] -> H+ [cytosol] + Uracil [cytosol]. Uracil transport in via proton symport, encoded by WP_073376460.1.
- H+ [extracellular space] + Xanthine [extracellular space] -> H+ [cytosol] + Xanthine [cytosol]. Xanthine transport in via proton symport, encoded by WP_073372796.1.
- ATP [cytosol] + H2O [cytosol] + D-Xylose [extracellular space] -> ADP [cytosol] + H+ [cytosol] + Phosphate [cytosol] + D-Xylose [cytosol]. D-xylose transport via ABC system, encoded by WP_073376843.1 and WP_073376845.1 and WP_073376847.1.

Subsystem: Transport